Isopentenyl diphosphate biosynthesis via DXP pathway in Segatella oulorum F0390

Class: Isoprenoid biosynthesis. Proteins placed by automatic annotation (unreviewed entries).

Sub-pathway: isopentenyl diphosphate from 1-deoxy-D-xylulose 5-phosphate
Step 1 of 6: 1-deoxy-D-xylulose-5-phosphate reductoisomerase (EC 1.1.1.267). Genes: dxr (HMPREF9431_01817, G1WDB6)
  2-C-methyl-D-erythritol 4-phosphate + NADP(+) = 1-deoxy-D-xylulose 5-phosphate + NADPH + H(+) [RHEA:13717]
Step 2 of 6: 2-C-methyl-D-erythritol 4-phosphate cytidylyltransferase (EC 2.7.7.60). Genes: ispD (HMPREF9431_02293, G1WEY1)
  2-C-methyl-D-erythritol 4-phosphate + CTP + H(+) = 4-CDP-2-C-methyl-D-erythritol + diphosphate [RHEA:13429]
Step 3 of 6: 4-(cytidine 5'-diphospho)-2-C-methyl-D-erythritol kinase (EC 2.7.1.148). Genes: ispE (HMPREF9431_00408, G1W9A7)
  4-CDP-2-C-methyl-D-erythritol + ATP = 4-CDP-2-C-methyl-D-erythritol 2-phosphate + ADP + H(+) [RHEA:18437]
Step 4 of 6: 2-C-methyl-D-erythritol 2,4-cyclodiphosphate synthase (EC 4.6.1.12). Genes: ispF (HMPREF9431_02129, G1WEF7)
  4-CDP-2-C-methyl-D-erythritol 2-phosphate = 2-C-methyl-D-erythritol 2,4-cyclic diphosphate + CMP [RHEA:23864]
Step 5 of 6: (E)-4-hydroxy-3-methylbut-2-enyl-diphosphate synthase (flavodoxin) (EC 1.17.7.3). Genes: ispG (HMPREF9431_02277, G1WEM6)
  (2E)-4-hydroxy-3-methylbut-2-enyl diphosphate + oxidized [flavodoxin] + H2O + 2 H(+) = 2-C-methyl-D-erythritol 2,4-cyclic diphosphate + reduced [flavodoxin] [RHEA:43604]
Step 6 of 6: 4-hydroxy-3-methylbut-2-enyl diphosphate reductase (EC 1.17.7.4). Genes: ispH (HMPREF9431_02368, G1WET1)
  dimethylallyl diphosphate + 2 oxidized [2Fe-2S]-[ferredoxin] + H2O = (2E)-4-hydroxy-3-methylbut-2-enyl diphosphate + 2 reduced [2Fe-2S]-[ferredoxin] + 2 H(+) [RHEA:24825]
  isopentenyl diphosphate + 2 oxidized [2Fe-2S]-[ferredoxin] + H2O = (2E)-4-hydroxy-3-methylbut-2-enyl diphosphate + 2 reduced [2Fe-2S]-[ferredoxin] + 2 H(+) [RHEA:24488]
